Nucleotide Salvage Pathway in Azohydromonas lata NBRC 102462
Subsystem of EMBL GEMs Azohydromonas lata NBRC 102462, a genome-scale metabolic model of Azohydromonas lata NBRC 102462. It holds 82 reactions and 68 genes.
The model file names no subsystems; reactions are grouped by the subsystem or pathway that their identifiers have in BiGG, VMH, KEGG or MetaCyc, so a group may be only a fragment of its pathway.

1. Adenylate kinase, EC 2.7.4.3
   AMP + ATP ⇌ 2 ADP  (cytosol)
   Genes: WP_066339673.1

2. Adentylate kinase (GTP), EC 2.7.4.4
   AMP + GTP ⇌ ADP + GDP  (cytosol)

3. Adenylate cyclase, EC 4.6.1.1
   ATP → CAMP + Diphosphate  (cytosol)
   Genes: WP_066330669.1 or WP_066333668.1 or WP_066335116.1 or WP_066343448.1

4. 3',5'-cyclic-nucleotide phosphodiesterase, EC 3.1.4.53
   CAMP + H2O → AMP + H+  (cytosol)
   Genes: WP_066330794.1 or WP_066338563.1 or WP_066342593.1

5. AMP nucleosidase, EC 3.2.2.4
   AMP + H2O → Adenine + Alpha-D-Ribose 5-phosphate  (cytosol)
   Genes: WP_066333732.1

6. Ap4A synthetase, EC 2.7.7
   2 ATP + H+ → P1,P4-Bis(5'-adenosyl) tetraphosphate + Diphosphate  (cytosol)
   Genes: WP_066337452.1

7. Ap4A hydrolase, EC 3.6.1.41
   P1,P4-Bis(5'-adenosyl) tetraphosphate + H2O → 2 ADP + 2 H+  (cytosol)
   Genes: WP_066332624.1 or WP_066340006.1

8. ATP amine hydrolysis (spontaneous), EC 3.5.4.18
   ATP + H+ + H2O → ITP + Ammonium  (cytosol)
   Genes: none (spontaneous)

9. Adentylate kinase (ITP)
   AMP + ITP ⇌ ADP + IDP  (cytosol)

10. Nucleoside-triphosphatase (ITP), EC 3.6.1.5
   H2O + ITP → H+ + IDP + Phosphate  (cytosol)
   Genes: WP_066334808.1

11. Nucleoside triphosphate pyrophosphorylase (itp), EC 3.6.1.8
   H2O + ITP → H+ + IMP + Diphosphate  (cytosol)
   Genes: WP_066338232.1

12. 5'-nucleotidase (IMP), EC 3.1.3.5
   H2O + IMP → Inosine + Phosphate  (cytosol)
   Genes: WP_066341665.1

13. Inosine hydrolase, EC 3.2.2.8
   H2O + Inosine → Hypoxanthine + D-Ribose  (cytosol)
   Genes: WP_066341140.1

14. Hypoxanthine dehydrogenase, EC 1.17.1.4
   H2O + Hypoxanthine + NAD+ → H+ + NADH + Xanthine  (cytosol)
   Genes: WP_066336873.1 or WP_066342603.1 or WP_066342606.1 or (WP_066336873.1 and WP_066342606.1) or (WP_066341025.1 and WP_066341077.1)

15. Xanthine dehydrogenase, EC 1.17.1.4
   H2O + NAD+ + Xanthine → H+ + NADH + Urate  (cytosol)
   Genes: WP_066336873.1 or WP_066342603.1 or WP_066342606.1 or (WP_066336873.1 and WP_066342606.1) or (WP_066341025.1 and WP_066341077.1)

16. Xanthine phosphoribosyltransferase, EC 2.4.2.8
   5-Phospho-alpha-D-ribose 1-diphosphate + Xanthine → Diphosphate + Xanthosine 5'-phosphate  (cytosol)
   Genes: WP_028999182.1

17. 5'-nucleotidase (XMP), EC 3.1.3.5
   H2O + Xanthosine 5'-phosphate → Phosphate + Xanthosine  (cytosol)
   Genes: WP_066341665.1

18. Xanthosine hydrolase, EC 3.2.2.1
   H2O + Xanthosine → D-Ribose + Xanthine  (cytosol)
   Genes: WP_066341140.1

19. Hypoxanthine phosphoribosyltransferase (Hypoxanthine), EC 2.4.2.8
   Hypoxanthine + 5-Phospho-alpha-D-ribose 1-diphosphate → IMP + Diphosphate  (cytosol)
   Genes: WP_028999182.1

20. Purine-nucleoside phosphorylase (Deoxyinosine), EC 2.4.2.4
   Deoxyinosine + Phosphate ⇌ 2-Deoxy-D-ribose 1-phosphate + Hypoxanthine  (cytosol)

21. Deoxyuridine phosphorylase, EC 2.4.2.4
   Deoxyuridine + Phosphate ⇌ 2-Deoxy-D-ribose 1-phosphate + Uracil  (cytosol)
   Genes: WP_066340760.1

22. Thymidine phosphorylase, EC 2.4.2.4
   Phosphate + Thymidine ⇌ 2-Deoxy-D-ribose 1-phosphate + Thymine  (cytosol)
   Genes: WP_066340760.1

23. Uracil phosphoribosyltransferase, EC 2.4.2.9
   5-Phospho-alpha-D-ribose 1-diphosphate + Uracil → Diphosphate + UMP  (cytosol)
   Genes: WP_066330617.1 or WP_066334260.1 or WP_066337391.1

24. 5'-nucleotidase (UMP), EC 3.1.3.5
   H2O + UMP → Phosphate + Uridine  (cytosol)
   Genes: WP_066338011.1 or WP_066341665.1 or WP_066342634.1

25. Uridine kinase  ATPUridine, EC 2.7.1.48
   ATP + Uridine → ADP + H+ + UMP  (cytosol)
   Genes: WP_066336326.1

26. UMP kinase, EC 2.7.4.4
   ATP + UMP ⇌ ADP + UDP  (cytosol)
   Genes: WP_066335208.1

27. Uridine kinase (GTP:Uridine), EC 2.7.1.48
   GTP + Uridine → GDP + H+ + UMP  (cytosol)
   Genes: WP_066336326.1

28. Cytosine deaminase, EC 3.5.4.1
   Cytosine + H+ + H2O → Ammonium + Uracil  (cytosol)
   Genes: WP_066330779.1 or WP_066342399.1

29. Diguanylate cyclase
   2 GTP → 2 Diphosphate + Cyclic diguanosine monophosphate  (cytosol)
   Genes: WP_066331681.1 or WP_066332651.1 or WP_066337150.1 or WP_066337374.1 or WP_066339344.1 or WP_066339548.1 or WP_066339954.1 or WP_066342225.1 or WP_066342297.1 or WP_084267240.1 or WP_084267366.1 or WP_084267478.1 or WP_084267776.1 or WP_084267785.1 or WP_084268101.1

30. GTP amine hydrolysis (spontaneous)
   GTP + H+ + H2O → Ammonium + XTP  (cytosol)
   Genes: none (spontaneous)

31. Nucleoside triphosphate pyrophosphorylase (xtp), EC 3.6.1.66
   H2O + XTP → H+ + Diphosphate + Xanthosine 5'-phosphate  (cytosol)
   Genes: WP_066338232.1

32. Guanylate cyclase, EC 4.6.1.2
   GTP → 3',5'-Cyclic GMP + Diphosphate  (cytosol)
   Genes: WP_066330669.1 or WP_066333668.1

33. 3',5'-cyclic-nucleotide phosphodiesterase, EC 3.1.4.35
   3',5'-Cyclic GMP + H2O → GMP + H+  (cytosol)
   Genes: WP_066342593.1

34. Guanylate kinase (GMP:ATP), EC 2.7.4.8
   ATP + GMP ⇌ ADP + GDP  (cytosol)
   Genes: WP_066338245.1

35. 5'-nucleotidase (GMP), EC 3.1.3.5
   GMP + H2O → Guanosine + Phosphate  (cytosol)
   Genes: WP_066341665.1

36. Guanine deaminase, EC 3.5.4.3
   Guanine + H+ + H2O → Ammonium + Xanthine  (cytosol)
   Genes: WP_066336856.1 or WP_066341029.1

37. Guanine phosphoribosyltransferase, EC 2.4.2.8
   Guanine + 5-Phospho-alpha-D-ribose 1-diphosphate → GMP + Diphosphate  (cytosol)
   Genes: WP_028999182.1

38. Linear diguanylate phosphodiesterase
   H2O + 5-Phosphoguanylyl(3->5)guanosine → 2 GMP + H+  (cytosol)

39. Nucleoside-diphosphate kinase (ATP:GDP), EC 2.7.4.6
   ATP + GDP ⇌ ADP + GTP  (cytosol)
   Genes: WP_066335263.1

40. Nucleoside-diphosphate kinase (ATP:UDP), EC 2.7.4.6
   ATP + UDP ⇌ ADP + UTP  (cytosol)
   Genes: WP_066335263.1

41. Nicotinate-nucleotide adenylyltransferase, EC 2.7.7.18
   ATP + H+ + Nicotinate D-ribonucleotide ⇌ Deamino-NAD+ + Diphosphate  (cytosol)
   Genes: WP_066335664.1

42. 5'-nucleotidase (CMP), EC 3.1.3.91
   CMP + H2O → Cytidine + Phosphate  (cytosol)
   Genes: WP_066341665.1

43. ATP:cytidine 5'-phosphotransferase, EC 2.7.1.48
   ATP + Cytidine → ADP + CMP + H+  (cytosol)
   Genes: WP_066336326.1

44. Cytidine kinase (GTP), EC 2.7.1.48
   Cytidine + GTP → CMP + GDP + H+  (cytosol)
   Genes: WP_066336326.1

45. 5'-nucleotidase (AMP), EC 3.1.3.5
   AMP + H2O → Adenosine + Phosphate  (cytosol)
   Genes: WP_066341665.1

46. Adenosine deaminase, EC 3.5.4.4
   Adenosine + H+ + H2O → Inosine + Ammonium  (cytosol)
   Genes: WP_066341052.1 or WP_066342565.1

47. Adenosine kinase, EC 2.7.1.74
   Adenosine + ATP → ADP + AMP + H+  (cytosol)
   Genes: WP_066336963.1

48. Nucleoside-triphosphatase (GTP), EC 3.6.5.6
   GTP + H2O → GDP + H+ + Phosphate  (cytosol)
   Genes: WP_066334808.1

49. Nucleoside triphosphate pyrophosphorylase (gtp), EC 3.6.1.8
   GTP + H2O → GMP + H+ + Diphosphate  (cytosol)
   Genes: WP_066331755.1

50. Ribonucleoside-diphosphate reductase (ADP), EC 1.17.4.1
   ADP + Reduced thioredoxin → DADP + H2O + Oxidized thioredoxin  (cytosol)
   Genes: WP_066339023.1 or WP_066342534.1 or (WP_066336964.1 and WP_084267507.1)

51. Deoxyadenylate kinase, EC 2.7.4.3
   ATP + DAMP ⇌ ADP + DADP  (cytosol)
   Genes: WP_066330869.1 or WP_066339673.1

52. Nucleoside-diphosphate kinase (ATP:dADP), EC 2.7.4.6
   ATP + DADP ⇌ ADP + DATP  (cytosol)
   Genes: WP_066335263.1

53. DATP amine hydrolysis (spontaneous)
   DATP + H+ + H2O → DITP + Ammonium  (cytosol)
   Genes: none (spontaneous)

54. Nucleoside triphosphate pyrophosphorylase (ditp), EC 3.6.1.66
   DITP + H2O → DIMP + H+ + Diphosphate  (cytosol)
   Genes: WP_066338232.1

55. 5'-nucleotidase (dIMP)
   DIMP + H2O → Deoxyinosine + Phosphate  (cytosol)
   Genes: WP_066341665.1

56. Nucleoside triphosphate pyrophosphorylase (datp), EC 3.6.1.19
   DATP + H2O → DAMP + H+ + Diphosphate  (cytosol)
   Genes: WP_084267767.1

57. 5'-nucleotidase (dAMP), EC 3.1.3.89
   DAMP + H2O → Deoxyadenosine + Phosphate  (cytosol)
   Genes: WP_066341665.1

58. Deoxyadenosine deaminase, EC 3.5.4.4
   Deoxyadenosine + H+ + H2O → Deoxyinosine + Ammonium  (cytosol)
   Genes: WP_066341052.1 or WP_066342565.1

59. Ribonucleoside-diphosphate reductase (GDP), EC 1.17.4.1
   GDP + Reduced thioredoxin → DGDP + H2O + Oxidized thioredoxin  (cytosol)
   Genes: WP_066339023.1 or WP_066342534.1 or (WP_066336964.1 and WP_084267507.1)

60. Deoxyguanylate kinase (dGMP:ATP), EC 2.7.4.8
   ATP + DGMP ⇌ ADP + DGDP  (cytosol)
   Genes: WP_066338245.1

61. Nucleoside-diphosphate kinase (ATP:dGDP), EC 2.7.4.6
   ATP + DGDP ⇌ ADP + DGTP  (cytosol)
   Genes: WP_066335263.1

62. Nucleoside triphosphate pyrophosphorylase (dgtp), EC 3.6.1.19
   DGTP + H2O → DGMP + H+ + Diphosphate  (cytosol)
   Genes: WP_066331755.1

63. 5'-nucleotidase (dGMP), EC 3.1.3.89
   DGMP + H2O → Deoxyguanosine + Phosphate  (cytosol)
   Genes: WP_066341665.1

64. Nucleoside triphosphate tripolyhydrolase, EC 3.1.5.1
   DGTP + H2O → Deoxyguanosine + Inorganic triphosphate  (cytosol)
   Genes: WP_066332117.1

65. Ribonucleoside-diphosphate reductase (UDP), EC 1.17.4.1
   Reduced thioredoxin + UDP → DUDP + H2O + Oxidized thioredoxin  (cytosol)
   Genes: WP_066339023.1 or WP_066342534.1 or (WP_066336964.1 and WP_084267507.1)

66. Nucleoside-diphosphate kinase (ATP:dUDP), EC 2.7.4.6
   ATP + DUDP ⇌ ADP + DUTP  (cytosol)
   Genes: WP_066335263.1

67. DUTP diphosphatase, EC 3.6.1.23
   DUTP + H2O → DUMP + H+ + Diphosphate  (cytosol)
   Genes: WP_066333854.1

68. 5'-nucleotidase (dUMP), EC 3.1.3.89
   DUMP + H2O → Deoxyuridine + Phosphate  (cytosol)
   Genes: WP_066338011.1 or WP_066341665.1 or WP_066342634.1

69. Deoxyuridine kinase (ATP:Deoxyuridine), EC 2.7.1.21
   ATP + Deoxyuridine → ADP + DUMP + H+  (cytosol)

70. Thymidylate synthase, EC 2.1.1.45
   DUMP + 5,10-Methylenetetrahydrofolate → 7,8-Dihydrofolate + DTMP  (cytosol)
   Genes: WP_066332899.1 or WP_066335625.1

71. DTMP kinase, EC 2.7.4.9
   ATP + DTMP ⇌ ADP + DTDP  (cytosol)
   Genes: WP_066337727.1

72. Nucleoside-diphosphate kinase (ATP:dTDP), EC 2.7.4.6
   ATP + DTDP ⇌ ADP + DTTP  (cytosol)
   Genes: WP_066335263.1

73. Uridylate kinase (dUMP), EC 2.7.4.9
   ATP + DUMP ⇌ ADP + DUDP  (cytosol)
   Genes: WP_066335208.1

74. DCTP deaminase, EC 3.5.4.13
   DCTP + H+ + H2O → DUTP + Ammonium  (cytosol)
   Genes: WP_066340302.1

75. Deoxycytidine deaminase, EC 3.5.4.5
   Deoxycytidine + H+ + H2O → Deoxyuridine + Ammonium  (cytosol)

76. Nucleoside-diphosphate kinase (ATP:CDP), EC 2.7.4.6
   ATP + CDP ⇌ ADP + CTP  (cytosol)
   Genes: WP_066335263.1

77. Nucleoside-triphosphatase (CTP), EC 3.6.1.5
   CTP + H2O → CDP + H+ + Phosphate  (cytosol)
   Genes: WP_066334808.1

78. Ribonucleoside-diphosphate reductase (CDP), EC 1.17.4.1
   CDP + Reduced thioredoxin → DCDP + H2O + Oxidized thioredoxin  (cytosol)
   Genes: WP_066339023.1 or WP_066342534.1 or (WP_066336964.1 and WP_084267507.1)

79. Nucleoside-diphosphate kinase (ATP:dCDP), EC 2.7.4.6
   ATP + DCDP ⇌ ADP + DCTP  (cytosol)
   Genes: WP_066335263.1

80. Nucleoside triphosphate pyrophosphorylase (dctp), EC 3.6.1.65
   DCTP + H2O → DCMP + H+ + Diphosphate  (cytosol)
   Genes: WP_066331755.1

81. 5'-nucleotidase (dCMP), EC 3.1.3.89
   DCMP + H2O → Deoxycytidine + Phosphate  (cytosol)
   Genes: WP_066341665.1

82. Nucleoside triphosphate pyrophosphorylase (ctp), EC 3.6.1.8
   CTP + H2O → CMP + H+ + Diphosphate  (cytosol)
   Genes: WP_066331755.1